Carbohydrate-active enzymes of one genome, by CAZy family (JGI protein ids).
Glycoside Hydrolases (GH) in 84 proteins; GlycosylTransferases (GT) in 75 proteins; Carbohydrate Esterases (CE) in 7 proteins; Auxiliary Activitys (AA) in 18 proteins; Carbohydrate-Binding Modules (CBM) in 21 proteins

GH2
  973
  746
GH3
  6541
  4184
  4760
  3743
  7948
  3742
  2970
GH5
  728
  512
  3150
GH13
  3614
GH13+GH133
  7494
GH15+CBM20
  4103
GH16
  6490
  630
  7147
  1767
  545
  5597
  3120
  954
  564
GH17
  5019
  7258
  7807
  5942
GH18
  7687
  3963
  1342
  4499
  141
  2623
  1347
  2287
  7126
  3020
  5792
  5729
GH20
  978
  2486
GH24
  7706
  3012
GH25
  5989
GH31
  7152
  3878
GH33
  5646
GH36
  1364
GH37
  899
GH38
  1657
GH43
  6130
GH47
  1178
  700
  4759
  7752
  2173
  5469
  699
GH55
  3856
GH63
  7898
GH65+CBMnc
  6395
GH72
  3498
  4875
GH72+CBM43
  2273
  7803
GH75
  1901
GH76
  7967
  6072
GH81
  2576
GH92
  3874
  7943
GH125
  5480
GH128
  1039
GH132
  1230
  2619
GHnc
  3412
  1449
GT1
  1318
  883
  5631
GT2
  5780
  5948
  4590
  6827
  7416
  6828
  1861
  3427
  4260
GT3
  7113
GT4
  1166
  4012
  7386
  4936
GT8
  4739
  2621
GT15
  439
  5087
  6906
GT20
  4243
  7759
  2048
  3867
GT21
  7287
GT22
  7073
  2547
  3055
  2546
  1281
GT24
  5635
GT31
  3782
GT32
  506
  6955
  136
  2373
  34
GT33
  3336
GT34
  4046
  4167
GT35
  3237
GT39
  7605
  6669
  302
GT41
  581
GT48
  7805
GT50
  6331
GT57
  5487
  6779
GT58
  424
GT59
  2533
GT62
  4857
  7720
  3410
GT66
  6674
GT69
  6862
  3803
  1263
  1939
GT71
  364
  188
GT76
  4090
GT90
  326
  565
  1260
  2255
  4737
GTnc
  5335
  494
  955
  5255
  7061
  5966
CE4
  6375
  5157
  2640
CE5
  1041
  1451
CE9
  2974
AA1
  5907
  1044
  3380
  3904
  1075
AA2
  3286
  1508
AA3
  2973
  2767
  7827
AA5
  953
  7692
AA6
  1463
AA7
  3992
AA11
  7202
  2857
  964
  3982
CBM18+CBM18+GH18
  1466
CBM18+CE4+CBM18
  4949
CBM18+GH18
  5899
CBM21
  1710
CBM48
  2357
  189
CBM48+GH13
  7373
CBM50
  4172
  2624
  3964
CBM50+CBM18+GH18
  1784
  3021
CBM50+CBM50
  5653
  3273
CBM50+CBM50+CBM50+CBM50
  3025

This is Arthroderma benhamiae CBS 112371 (Artbe1).